Organism: Bombyx mandarina. Proteins placed by automatic annotation (unreviewed entries).

Sub-pathway: L-cysteine from L-homocysteine and L-serine
Step 1 of 2: cystathionine beta-synthase (EC 4.2.1.22). Genes: LOC114245842 (A0A6J2JWL6)
  L-homocysteine + L-serine = L,L-cystathionine + H2O [RHEA:10112]

Not placed at a step:
Other members. Genes: LOC114252053 (A0A6J2KJR5)

Pathway: L-cysteine biosynthesis (amino-acid biosynthesis) in Bombyx mandarina.
